α-linolenate biosynthesis I (plants and red algae)

Organism: Ricinus communis
Source: CastorbeanCyc enzyme list, placed on PMN pathways by enzyme name (computationally predicted pathway/genome database)

Identifier: PWY-5997
Pathway class: α-Linolenate Biosynthesis
Linked pathways: a [glycerolipid]-α-linolenate -> arachidonate biosynthesis I (6-desaturase, lower eukaryotes)
Evidence in the reference record: computational

Summary (from the reference record of this pathway):
General Background α-linolenate (often refferred to as simply linolenate) is a polyunsaturated fatty acid (18:3) that is an important constituent of plant membranes. It is also known as an ω-3 fatty acid, referring to the position of the first double bond from the methyl end of the fatty acid. Seed oils are the richest sources of α-linolenate, especially those of rapeseed (canola), soybeans, walnuts, flaxseed (Linseed), perilla, chia and hemp. It is also common in the lipids that are found in thylakoid membranes in the green leaves of broadleaf plants, and in cyanobacteria and alga [PMID 4621688, 414660]. α-linolenate is an essential fatty acid for animals, and is considered an essential dietary requirement for all mammals. About This Pathway In all plant tissues, the major glycerolipids are first synthesized using only palmityl (16:0) and oleoyl (18:1) acyl groups, the products of the plastidic saturated fatty acid synthesis (see palmitate biosynthesis II (bacteria and plants), stearate biosynthesis II (plants) and oleate biosynthesis I (plants)). Subsequent desaturation of the fatty acids to the highly unsaturated forms typical of the membranes of plant cells is carried while they are already attached to lipids. Most of the oleoyl-[acp] is released from the [acp]-moiety and exported from the plastid to the endoplasmic reticulum (ER), and is converted to oleoyl-CoA in the process by the plastidic acyl-CoA synthetase. The oleoyl-CoA is incorporated into lipids, forming a 1,2-diacyl-sn-glycerol-3-phosphate, a diacylglycerol, and a phosphatidylcholine. Further desaturation of the oleoyl groups to linoleoyl groups in the ER occurrs while incorporated into lipids. The first step, which produces a lipid linoleoyl group, is catalyzed by the fatty acyl Δ15 desaturase (endoplasmic reticulum), encoded by the FAD2 gene. The second step, which produces a lipid α-linolenoyl group, is catalyzed by the FAD3-encoded fatty acyl Δ15 desaturase (endoplasmic reticulum). A smaller portion of the oleoyl-[acp] molecules can be incorporated into a 1,2-diacyl-sn-glycerol-3-phosphate and a diacylglycerol within the chloroplast. In this case, the desaturation to a lipid linoleoyl group occurs by a plastidic desaturase, which is encoded by the FAD6 gene, and further desaturation into a lipid α-linolenoyl group is catalyzed by two plastidic desaturases, encoded by the FAD7 and FAD8 genes [PMID 12232435, 11814526].

Steps:
1. a [glycerolipid]-linoleate + 2 reduced ferredoxin [iron-sulfur] cluster + dioxygen + 2 H+ => a [glycerolipid]-α-linolenate + 2 oxidized ferredoxin [iron-sulfur] cluster + 2 H2O (EC 1.14.19.35; RXN-9667)
   enzyme: linolenoyl-lipid 15-desaturase, encoded by 29681.T000065, 29814.T000006
2. a [glycerolipid]-linoleate + 2 ferrocytochrome b5 + dioxygen + 2 H+ => a [glycerolipid]-α-linolenate + 2 ferricytochrome b5 + 2 H2O (EC 1.14.19.25; RXN-16046)
   enzyme: linolenoyl-lipid 15-desaturase, encoded by 29681.T000065, 29814.T000006

Genes (2): 29681.T000065, 29814.T000006
